L-asparagine biosynthesis in Agelaius phoeniceus

Class: Amino-acid biosynthesis. Proteins placed by automatic annotation (unreviewed entries).

Sub-pathway: L-asparagine from L-aspartate (L-Gln route)
Step 1 of 1: asparagine synthase (glutamine-hydrolyzing) (EC 6.3.5.4). Genes: Asns (AGEPHO_R10746, A0A7K7JEB5)
  L-aspartate + L-glutamine + ATP + H2O = L-asparagine + L-glutamate + AMP + diphosphate + H(+) [RHEA:12228]
